Cell division > DNA replication > elongation > DNA polymerase epsilon complex > non-catalytic component Dpb2
Beta vulgaris subsp. vulgaris, MapMan bin assignment (MapMan store resource 534)

Identifier: 13.1.3.3.2
Parent bin: Cell division > DNA replication > elongation > DNA polymerase epsilon complex

Genes assigned to this bin (1):
- bv3_049970_daun
